One subsystem of AGORA2 Photobacterium damselae subsp damselae CIP 102761, a genome-scale metabolic model of Photobacterium damselae subsp damselae CIP 102761, version 2.01: 11 reactions and 9 genes.
Reactions are grouped by the subsystem they have in other AGORA2 strains.

- ATP + 5-Phospho-alpha-D-ribose 1-diphosphate -> Diphosphate + 1-(5-Phosphoribosyl)-ATP in the cytoplasm. ATP phosphoribosyltransferase (EC 2.4.2.17), encoded by VDA_RS08190. MetaNetX MNXR68424.
- H2O + 1-(5-Phosphoribosyl)-ATP -> H+ + Diphosphate + 1-(5-Phosphoribosyl)-AMP in the cytoplasm. phosphoribosyl-ATP pyrophosphatase (EC 3.6.1.31), encoded by VDA_RS08225 and VDA_RS08225. MetaNetX MNXR4426.
- H2O + 1-(5-Phosphoribosyl)-AMP -> 1-(5-Phosphoribosyl)-5-[(5-phosphoribosylamino)methylideneamino]imidazole-4-carboxamide in the cytoplasm. phosphoribosyl-AMP cyclohydrolase (EC 3.5.4.19), encoded by VDA_RS08225 and VDA_RS08225. MetaNetX MNXR4424.
- 1-(5-Phosphoribosyl)-5-[(5-phosphoribosylamino)methylideneamino]imidazole-4-carboxamide <-> 5-[(5-phospho-1-deoxyribulos-1-ylamino)methylideneamino]-1-(5-phosphoribosyl)imidazole-4-carboxamide in the cytoplasm. 1-(5-phosphoribosyl)-5-[(5-phosphoribosylamino)methylideneamino)imidazole-4-carboxamide isomerase (EC 5.3.1.16), encoded by VDA_RS08215. MetaNetX MNXR4439.
- L-glutamine + 5-[(5-phospho-1-deoxyribulos-1-ylamino)methylideneamino]-1-(5-phosphoribosyl)imidazole-4-carboxamide -> 5-Amino-1-(5-Phospho-D-ribosyl)imidazole-4-carboxamide + D-erythro-1-(Imidazol-4-yl)glycerol 3-phosphate + L-glutamate + H+ in the cytoplasm. Imidazole-glycerol-3-phosphate synthase (EC 2.4.2.-), encoded by VDA_RS08210 and VDA_RS08220. MetaNetX MNXR31741.
- D-erythro-1-(Imidazol-4-yl)glycerol 3-phosphate -> H2O + 3-(Imidazol-4-yl)-2-oxopropyl phosphate in the cytoplasm. imidazoleglycerol-phosphate dehydratase (EC 4.2.1.19), encoded by VDA_RS08205. MetaNetX MNXR3090.
- 2-Oxoglutarate + L-Histidinol phosphate <-> L-glutamate + 3-(Imidazol-4-yl)-2-oxopropyl phosphate in the cytoplasm. Histidinol-phosphate aminotransferase (EC 2.6.1.9), encoded by VDA_RS08200 and unknown gene. MetaNetX MNXR31722.
- N-Formimidoyl-L-glutamate + H2O + H+ -> Formamide + L-glutamate in the cytoplasm. formimidoylglutamase (EC 3.5.3.8), encoded by VDA_RS19695. MetaNetX MNXR33152.
- H2O + L-Histidinol phosphate -> L-Histidinol + phosphate in the cytoplasm. histidinol-phosphatase (EC 3.1.3.15), encoded by VDA_RS08205. MetaNetX MNXR2969.
- L-Histidinol + NAD+ <-> H+ + L-Histidinal + NADH in the cytoplasm. L-histidinol:NAD+ oxidoreductase, encoded by VDA_RS08195. MetaNetX MNXR58251.
- H2O + L-Histidinal + NAD+ -> 2 H+ + L-histidine + NADH in the cytoplasm. L-histidinal:NAD+ oxidoreductase, encoded by VDA_RS08195. MetaNetX MNXR59227.

Genes: VDA_RS08190, VDA_RS19695, VDA_RS08195, VDA_RS08205, VDA_RS08200, VDA_RS08210, VDA_RS08220, VDA_RS08225, VDA_RS08215

Subsystem: Histidine metabolism